Protein lipoylation via exogenous pathway in Pichia membranifaciens

Class: Protein modification. Proteins placed by automatic annotation (unreviewed entries).

Other members. Genes: PMKS-000593 (A0A1Q2YC70)
